Carbohydrate-active enzymes of one genome, by CAZy family (locus or protein name [GenBank protein]).
Glycoside Hydrolases (GH) in 44 proteins; GlycosylTransferases (GT) in 50 proteins; Carbohydrate Esterases (CE) in 4 proteins; Carbohydrate-Binding Modules (CBM) in 8 proteins

GH1 (4): HVZ66_22420 [QMC80218.1]; HVZ66_22105 (BglB) [QMC80160.1]; HVZ66_04770 (AscB) [QMC76976.1]; HVZ66_17590 (BglA) [QMC79325.1]
GH2 (1): HVZ66_16660 [QMC79157.1]
GH3 (2): HVZ66_12175 (NagZ) [QMC78336.1]; HVZ66_14455 (BglX) [QMC78752.1]
GH4 (2): HVZ66_22320 [QMC80199.1]; HVZ66_09510 (CelF) [QMC77844.1]
GH8 (1): HVZ66_20850 (BcsZ) [QMC79932.1]
GH13 (3): HVZ66_08675 (AmyA) [QMC77691.1]; HVZ66_21100 (MalS) [QMC79980.1]; HVZ66_02140 (TreC) [QMC76494.1]
GH19 (2): HVZ66_06195 [QMC77227.1]; HVZ66_15070 [QMC78868.1]
GH23 (5): HVZ66_05465 (MltF) [QMC77097.1]; HVZ66_02970 (SltY) [QMC76643.1]; HVZ66_17890 (MltC) [QMC80461.1]; HVZ66_11890 (EmtA) [QMC78282.1]; HVZ66_23260 [QMC80552.1]
GH23+CBM50+CBM50 (1): HVZ66_04185 (MltD) [QMC76869.1]
GH24 (3): HVZ66_01065 (RrrD) [QMC76292.1]; HVZ66_22955 [QMC80498.1]; HVZ66_02705 [QMC76597.1]
GH25 (1): HVZ66_14305 [QMC78723.1]
GH31 (1): HVZ66_22470 (YicI) [QMC80225.1]
GH37 (2): HVZ66_20785 (TreF) [QMC79920.1]; HVZ66_11875 [QMC78279.1]
GH38 (1): HVZ66_15290 (MngB) [QMC78902.1]
GH73 (1): HVZ66_12295 (FlgJ) [QMC78359.1]
GH77 (1): HVZ66_20245 (MalQ) [QMC79820.1]
GH102 (1): HVZ66_04275 (MltA) [QMC76883.1]
GH103 (1): HVZ66_04820 (MltB) [QMC76986.1]
GH104 (3): HVZ66_13410 [QMC78558.1]; HVZ66_00055 [QMC76117.1]; HVZ66_14030 [QMC78671.1]
GH186 (2): HVZ66_12445 (MdoG) [QMC80414.1]; HVZ66_10340 [QMC77998.1]
GHnc (2): HVZ66_21095 [QMC79979.1]; HVZ66_12220 (YceG) [QMC78344.1]
GT2 (12): HVZ66_13800 (WcaA) [QMC78630.1]; HVZ66_13780 (WcaE) [QMC78626.1]; HVZ66_08650 (BcsA) [QMC77687.1]; HVZ66_07305 (ArnC) [QMC77432.1]; HVZ66_12440 (MdoH) [QMC78385.1]; HVZ66_20615 [QMC79890.1]; HVZ66_12575 (PgaC) [QMC78408.1]; HVZ66_13655 [QMC78603.1]; HVZ66_20860 (BcsA) [QMC79934.1]; HVZ66_21295 [QMC80019.1]; HVZ66_13660 [QMC78604.1]; HVZ66_05765 [QMC77146.1]
GT2+GT25 (1): HVZ66_17165 [QMC79248.1]
GT4 (9): HVZ66_13725 (WcaL) [QMC78616.1]; HVZ66_13670 [QMC78605.1]; HVZ66_13755 (WcaI) [QMC78622.1]; HVZ66_22605 (RfaG) [QMC80250.1]; HVZ66_13790 (WcaC) [QMC78628.1]; HVZ66_22645 [QMC80258.1]; HVZ66_00790 [QMC76239.1]; HVZ66_12630 [QMC78418.1]; HVZ66_22620 (WaaB) [QMC80253.1]
GT5 (1): HVZ66_20350 (GlgA) [QMC79839.1]
GT8 (2): HVZ66_22625 (WaaO) [QMC80254.1]; HVZ66_22630 (RfaJ) [QMC80255.1]
GT9 (4): HVZ66_22660 (RfaC) [QMC80261.1]; HVZ66_22665 (RfaF) [QMC80262.1]; HVZ66_22600 (RfaQ) [QMC80249.1]; HVZ66_22615 [QMC80252.1]
GT19 (1): HVZ66_04035 (LpxB) [QMC76845.1]
GT20 (1): HVZ66_08495 (OtsA) [QMC77656.1]
GT26 (1): HVZ66_21750 (RffM) [QMC80098.1]
GT28 (1): HVZ66_03585 (MurG) [QMC76760.1]
GT30 (1): HVZ66_22595 (WaaA) [QMC80248.1]
GT35 (2): HVZ66_20345 (GlgP) [QMC79838.1]; HVZ66_20250 (MalP) [QMC79821.1]
GT51 (4): HVZ66_20135 (MrcA) [QMC79798.1]; HVZ66_03870 (MrcB) [QMC76814.1]; HVZ66_05875 (PbpC) [QMC77168.1]; HVZ66_19300 (MtgA) [QMC79644.1]
GT56 (1): HVZ66_21760 (RffT) [QMC80100.1]
GT73 (1): HVZ66_22640 (WaaZ) [QMC80257.1]
GT83 (1): HVZ66_07290 (ArnT) [QMC77429.1]
GT119 (2): HVZ66_03580 (FtsW) [QMC76759.1]; HVZ66_15765 (MrdB) [QMC78985.1]
GT120 (1): HVZ66_21755 (WzyE) [QMC80099.1]
GT121 (1): HVZ66_22655 (RfaL) [QMC80260.1]
GTnc (2): HVZ66_17425 (NrfB) [QMC79295.1]; HVZ66_13395 [QMC78555.1]
CE4+GH153 (1): HVZ66_12570 (PgaB) [QMC78407.1]
CE8 (1): HVZ66_15040 [QMC78862.1]
CE9 (1): HVZ66_15600 (NagA) [QMC78959.1]
CE11 (1): HVZ66_03615 (LpxC) [QMC76766.1]
CBM34+GH13 (1): HVZ66_16495 (MalZ) [QMC79125.1]
CBM48+GH13 (2): HVZ66_20360 (GlgX) [QMC79841.1]; HVZ66_20365 (GlgB) [QMC79842.1]
CBM50 (4): HVZ66_05020 (KbP) [QMC77021.1]; HVZ66_04560 (NlpD) [QMC76935.1]; HVZ66_17455 [QMC79300.1]; HVZ66_08940 (MepM) [QMC77739.1]

Name of this entry: Escherichia fergusonii RHB38-C01.